# GSMUA_Achr4G11810_001 targets

Organism: Musa acuminata
Source: PlantRegMap
Method: promoter scan with the factor's binding motif, no further support

Genes with the motif in their promoter (1299):
GSMUA_Achr10G00250_001 GSMUA_Achr10G00310_001 GSMUA_Achr10G00950_001 GSMUA_Achr10G01480_001 GSMUA_Achr10G01570_001 GSMUA_Achr10G01920_001 GSMUA_Achr10G02450_001 GSMUA_Achr10G02930_001 GSMUA_Achr10G02980_001 GSMUA_Achr10G03330_001 GSMUA_Achr10G03370_001 GSMUA_Achr10G03680_001 GSMUA_Achr10G04740_001 GSMUA_Achr10G05270_001 GSMUA_Achr10G05280_001 GSMUA_Achr10G05500_001 GSMUA_Achr10G05513_001 GSMUA_Achr10G05750_001 GSMUA_Achr10G05970_001 GSMUA_Achr10G06460_001 GSMUA_Achr10G06760_001 GSMUA_Achr10G07400_001 GSMUA_Achr10G07650_001 GSMUA_Achr10G07730_001 GSMUA_Achr10G08430_001
GSMUA_Achr10G08570_001 GSMUA_Achr10G08990_001 GSMUA_Achr10G09790_001 GSMUA_Achr10G10210_001 GSMUA_Achr10G10880_001 GSMUA_Achr10G11700_001 GSMUA_Achr10G11790_001 GSMUA_Achr10G11900_001 GSMUA_Achr10G11930_001 GSMUA_Achr10G11940_001 GSMUA_Achr10G12060_001 GSMUA_Achr10G12370_001 GSMUA_Achr10G12480_001 GSMUA_Achr10G12590_001 GSMUA_Achr10G12860_001 GSMUA_Achr10G13242_001 GSMUA_Achr10G13250_001 GSMUA_Achr10G14320_001 GSMUA_Achr10G14840_001 GSMUA_Achr10G14900_001 GSMUA_Achr10G15300_001 GSMUA_Achr10G15370_001 GSMUA_Achr10G16760_001 GSMUA_Achr10G17600_001 GSMUA_Achr10G18520_001
GSMUA_Achr10G18920_001 GSMUA_Achr10G18932_001 GSMUA_Achr10G19290_001 GSMUA_Achr10G19370_001 GSMUA_Achr10G19520_001 GSMUA_Achr10G19550_001 GSMUA_Achr10G19870_001 GSMUA_Achr10G20340_001 GSMUA_Achr10G20420_001 GSMUA_Achr10G20770_001 GSMUA_Achr10G21030_001 GSMUA_Achr10G21680_001 GSMUA_Achr10G21910_001 GSMUA_Achr10G22220_001 GSMUA_Achr10G22640_001 GSMUA_Achr10G23590_001 GSMUA_Achr10G24030_001 GSMUA_Achr10G24100_001 GSMUA_Achr10G24460_001 GSMUA_Achr10G25240_001 GSMUA_Achr10G25500_001 GSMUA_Achr10G25510_001 GSMUA_Achr10G25852_001 GSMUA_Achr10G26010_001 GSMUA_Achr10G26040_001
GSMUA_Achr10G26330_001 GSMUA_Achr10G26560_001 GSMUA_Achr10G26582_001 GSMUA_Achr10G26583_001 GSMUA_Achr10G27150_001 GSMUA_Achr10G27330_001 GSMUA_Achr10G27460_001 GSMUA_Achr10G27590_001 GSMUA_Achr10G27860_001 GSMUA_Achr10G28620_001 GSMUA_Achr10G28770_001 GSMUA_Achr10G28800_001 GSMUA_Achr10G29010_001 GSMUA_Achr10G29020_001 GSMUA_Achr10G29124_001 GSMUA_Achr10G29125_001 GSMUA_Achr10G29510_001 GSMUA_Achr10G29930_001 GSMUA_Achr10G29940_001 GSMUA_Achr10G30210_001 GSMUA_Achr10G30890_001 GSMUA_Achr10G31040_001 GSMUA_Achr10G31260_001 GSMUA_Achr11G00530_001 GSMUA_Achr11G00660_001
GSMUA_Achr11G00850_001 GSMUA_Achr11G01090_001 GSMUA_Achr11G01140_001 GSMUA_Achr11G01410_001 GSMUA_Achr11G01530_001 GSMUA_Achr11G01990_001 GSMUA_Achr11G02960_001 GSMUA_Achr11G03140_001 GSMUA_Achr11G03160_001 GSMUA_Achr11G03360_001 GSMUA_Achr11G04630_001 GSMUA_Achr11G04790_001 GSMUA_Achr11G05300_001 GSMUA_Achr11G05570_001 GSMUA_Achr11G05580_001 GSMUA_Achr11G06090_001 GSMUA_Achr11G06270_001 GSMUA_Achr11G06440_001 GSMUA_Achr11G07070_001 GSMUA_Achr11G07280_001 GSMUA_Achr11G08280_001 GSMUA_Achr11G08480_001 GSMUA_Achr11G08580_001 GSMUA_Achr11G08640_001 GSMUA_Achr11G08690_001
GSMUA_Achr11G09050_001 GSMUA_Achr11G09060_001 GSMUA_Achr11G09300_001 GSMUA_Achr11G09370_001 GSMUA_Achr11G09380_001 GSMUA_Achr11G09400_001 GSMUA_Achr11G09610_001 GSMUA_Achr11G09670_001 GSMUA_Achr11G09680_001 GSMUA_Achr11G09790_001 GSMUA_Achr11G09990_001 GSMUA_Achr11G10050_001 GSMUA_Achr11G10480_001 GSMUA_Achr11G11190_001 GSMUA_Achr11G11220_001 GSMUA_Achr11G11300_001 GSMUA_Achr11G11460_001 GSMUA_Achr11G11960_001 GSMUA_Achr11G12150_001 GSMUA_Achr11G12550_001 GSMUA_Achr11G13070_001 GSMUA_Achr11G13560_001 GSMUA_Achr11G14360_001 GSMUA_Achr11G14400_001 GSMUA_Achr11G14500_001
GSMUA_Achr11G14570_001 GSMUA_Achr11G14850_001 GSMUA_Achr11G15030_001 GSMUA_Achr11G15180_001 GSMUA_Achr11G15400_001 GSMUA_Achr11G15480_001 GSMUA_Achr11G15570_001 GSMUA_Achr11G16030_001 GSMUA_Achr11G16390_001 GSMUA_Achr11G16680_001 GSMUA_Achr11G16700_001 GSMUA_Achr11G17160_001 GSMUA_Achr11G17690_001 GSMUA_Achr11G17920_001 GSMUA_Achr11G18012_001 GSMUA_Achr11G18702_001 GSMUA_Achr11G18910_001 GSMUA_Achr11G18920_001 GSMUA_Achr11G18940_001 GSMUA_Achr11G19520_001 GSMUA_Achr11G19800_001 GSMUA_Achr11G19950_001 GSMUA_Achr11G20290_001 GSMUA_Achr11G20760_001 GSMUA_Achr11G20820_001
GSMUA_Achr11G21120_001 GSMUA_Achr11G21890_001 GSMUA_Achr11G22530_001 GSMUA_Achr11G22550_001 GSMUA_Achr11G22730_001 GSMUA_Achr11G22780_001 GSMUA_Achr11G23090_001 GSMUA_Achr11G23790_001 GSMUA_Achr11G24100_001 GSMUA_Achr11G24530_001 GSMUA_Achr11G24960_001 GSMUA_Achr11G25090_001 GSMUA_Achr11G25270_001 GSMUA_Achr11G25410_001 GSMUA_Achr11G25420_001 GSMUA_Achr11G25730_001 GSMUA_Achr11G25770_001 GSMUA_Achr11G25910_001 GSMUA_Achr11G26370_001 GSMUA_Achr11G26450_001 GSMUA_Achr11G26650_001 GSMUA_Achr11G26660_001 GSMUA_Achr11G26692_001 GSMUA_Achr1G00170_001 GSMUA_Achr1G00610_001
GSMUA_Achr1G00800_001 GSMUA_Achr1G01020_001 GSMUA_Achr1G01110_001 GSMUA_Achr1G01270_001 GSMUA_Achr1G01300_001 GSMUA_Achr1G01540_001 GSMUA_Achr1G01790_001 GSMUA_Achr1G01800_001 GSMUA_Achr1G01920_001 GSMUA_Achr1G02410_001 GSMUA_Achr1G02780_001 GSMUA_Achr1G02850_001 GSMUA_Achr1G03120_001 GSMUA_Achr1G03170_001 GSMUA_Achr1G03190_001 GSMUA_Achr1G03660_001 GSMUA_Achr1G03920_001 GSMUA_Achr1G04520_001 GSMUA_Achr1G04820_001 GSMUA_Achr1G05710_001 GSMUA_Achr1G05760_001 GSMUA_Achr1G06030_001 GSMUA_Achr1G06320_001 GSMUA_Achr1G06430_001 GSMUA_Achr1G06550_001
GSMUA_Achr1G06740_001 GSMUA_Achr1G07220_001 GSMUA_Achr1G07420_001 GSMUA_Achr1G07520_001 GSMUA_Achr1G07530_001 GSMUA_Achr1G07550_001 GSMUA_Achr1G07580_001 GSMUA_Achr1G07630_001 GSMUA_Achr1G08320_001 GSMUA_Achr1G09170_001 GSMUA_Achr1G09440_001 GSMUA_Achr1G09500_001 GSMUA_Achr1G09750_001 GSMUA_Achr1G09760_001 GSMUA_Achr1G10030_001 GSMUA_Achr1G10080_001 GSMUA_Achr1G10090_001 GSMUA_Achr1G10300_001 GSMUA_Achr1G10540_001 GSMUA_Achr1G10770_001 GSMUA_Achr1G11910_001 GSMUA_Achr1G12860_001 GSMUA_Achr1G12940_001 GSMUA_Achr1G13460_001 GSMUA_Achr1G13470_001
GSMUA_Achr1G13510_001 GSMUA_Achr1G13890_001 GSMUA_Achr1G13900_001 GSMUA_Achr1G14050_001 GSMUA_Achr1G14550_001 GSMUA_Achr1G15020_001 GSMUA_Achr1G15080_001 GSMUA_Achr1G15230_001 GSMUA_Achr1G15240_001 GSMUA_Achr1G15460_001 GSMUA_Achr1G15930_001 GSMUA_Achr1G16830_001 GSMUA_Achr1G16920_001 GSMUA_Achr1G17250_001 GSMUA_Achr1G17400_001 GSMUA_Achr1G17490_001 GSMUA_Achr1G17560_001 GSMUA_Achr1G17920_001 GSMUA_Achr1G17960_001 GSMUA_Achr1G18270_001 GSMUA_Achr1G19660_001 GSMUA_Achr1G20160_001 GSMUA_Achr1G20240_001 GSMUA_Achr1G20320_001 GSMUA_Achr1G20420_001
GSMUA_Achr1G20570_001 GSMUA_Achr1G20620_001 GSMUA_Achr1G21390_001 GSMUA_Achr1G21450_001 GSMUA_Achr1G21880_001 GSMUA_Achr1G22140_001 GSMUA_Achr1G22150_001 GSMUA_Achr1G22460_001 GSMUA_Achr1G22470_001 GSMUA_Achr1G23090_001 GSMUA_Achr1G23180_001 GSMUA_Achr1G23590_001 GSMUA_Achr1G23650_001 GSMUA_Achr1G23840_001 GSMUA_Achr1G24090_001 GSMUA_Achr1G24260_001 GSMUA_Achr1G24360_001 GSMUA_Achr1G24430_001 GSMUA_Achr1G24770_001 GSMUA_Achr1G24930_001 GSMUA_Achr1G25090_001 GSMUA_Achr1G25310_001 GSMUA_Achr1G25390_001 GSMUA_Achr1G25490_001 GSMUA_Achr1G25520_001
GSMUA_Achr1G25640_001 GSMUA_Achr1G26070_001 GSMUA_Achr1G26120_001 GSMUA_Achr1G26140_001 GSMUA_Achr1G26610_001 GSMUA_Achr1G26720_001 GSMUA_Achr1G26760_001 GSMUA_Achr1G27160_001 GSMUA_Achr1G27590_001 GSMUA_Achr1G27940_001 GSMUA_Achr2G00410_001 GSMUA_Achr2G00510_001 GSMUA_Achr2G00630_001 GSMUA_Achr2G00850_001 GSMUA_Achr2G01040_001 GSMUA_Achr2G01340_001 GSMUA_Achr2G01860_001 GSMUA_Achr2G02190_001 GSMUA_Achr2G02940_001 GSMUA_Achr2G02960_001 GSMUA_Achr2G03200_001 GSMUA_Achr2G03590_001 GSMUA_Achr2G03650_001 GSMUA_Achr2G04120_001 GSMUA_Achr2G04320_001
GSMUA_Achr2G04540_001 GSMUA_Achr2G04600_001 GSMUA_Achr2G04960_001 GSMUA_Achr2G05120_001 GSMUA_Achr2G05480_001 GSMUA_Achr2G05520_001 GSMUA_Achr2G05670_001 GSMUA_Achr2G05750_001 GSMUA_Achr2G06030_001 GSMUA_Achr2G06690_001 GSMUA_Achr2G07180_001 GSMUA_Achr2G07780_001 GSMUA_Achr2G08430_001 GSMUA_Achr2G09020_001 GSMUA_Achr2G09080_001 GSMUA_Achr2G09230_001 GSMUA_Achr2G10060_001 GSMUA_Achr2G10120_001 GSMUA_Achr2G10440_001 GSMUA_Achr2G10830_001 GSMUA_Achr2G10910_001 GSMUA_Achr2G11030_001 GSMUA_Achr2G11370_001 GSMUA_Achr2G11540_001 GSMUA_Achr2G12040_001
GSMUA_Achr2G12760_001 GSMUA_Achr2G13260_001 GSMUA_Achr2G14110_001 GSMUA_Achr2G14130_001 GSMUA_Achr2G14790_001 GSMUA_Achr2G14850_001 GSMUA_Achr2G14950_001 GSMUA_Achr2G15130_001 GSMUA_Achr2G15430_001 GSMUA_Achr2G15570_001 GSMUA_Achr2G15990_001 GSMUA_Achr2G16330_001 GSMUA_Achr2G16620_001 GSMUA_Achr2G16690_001 GSMUA_Achr2G16710_001 GSMUA_Achr2G16910_001 GSMUA_Achr2G16980_001 GSMUA_Achr2G17090_001 GSMUA_Achr2G17940_001 GSMUA_Achr2G18080_001 GSMUA_Achr2G18130_001 GSMUA_Achr2G19260_001 GSMUA_Achr2G19410_001 GSMUA_Achr2G19790_001 GSMUA_Achr2G20090_001
GSMUA_Achr2G20170_001 GSMUA_Achr2G20520_001 GSMUA_Achr2G20570_001 GSMUA_Achr2G20880_001 GSMUA_Achr2G20960_001 GSMUA_Achr2G20990_001 GSMUA_Achr2G21400_001 GSMUA_Achr2G23120_001 GSMUA_Achr3G00010_001 GSMUA_Achr3G00020_001 GSMUA_Achr3G00240_001 GSMUA_Achr3G00390_001 GSMUA_Achr3G00440_001 GSMUA_Achr3G00600_001 GSMUA_Achr3G00820_001 GSMUA_Achr3G01830_001 GSMUA_Achr3G02190_001 GSMUA_Achr3G02470_001 GSMUA_Achr3G02480_001 GSMUA_Achr3G02670_001 GSMUA_Achr3G02680_001 GSMUA_Achr3G02890_001 GSMUA_Achr3G03030_001 GSMUA_Achr3G03060_001 GSMUA_Achr3G03420_001
GSMUA_Achr3G04040_001 GSMUA_Achr3G04090_001 GSMUA_Achr3G04310_001 GSMUA_Achr3G04440_001 GSMUA_Achr3G04900_001 GSMUA_Achr3G05270_001 GSMUA_Achr3G06200_001 GSMUA_Achr3G07020_001 GSMUA_Achr3G07100_001 GSMUA_Achr3G07650_001 GSMUA_Achr3G07750_001 GSMUA_Achr3G07810_001 GSMUA_Achr3G07960_001 GSMUA_Achr3G07970_001 GSMUA_Achr3G07980_001 GSMUA_Achr3G08140_001 GSMUA_Achr3G08240_001 GSMUA_Achr3G08270_001 GSMUA_Achr3G08450_001 GSMUA_Achr3G08830_001 GSMUA_Achr3G09030_001 GSMUA_Achr3G09110_001 GSMUA_Achr3G09190_001 GSMUA_Achr3G09350_001 GSMUA_Achr3G10210_001
GSMUA_Achr3G10310_001 GSMUA_Achr3G10360_001 GSMUA_Achr3G10680_001 GSMUA_Achr3G11020_001 GSMUA_Achr3G11150_001 GSMUA_Achr3G11490_001 GSMUA_Achr3G11682_001 GSMUA_Achr3G11683_001 GSMUA_Achr3G11684_001 GSMUA_Achr3G11685_001 GSMUA_Achr3G11686_001 GSMUA_Achr3G11860_001 GSMUA_Achr3G12030_001 GSMUA_Achr3G12680_001 GSMUA_Achr3G13290_001 GSMUA_Achr3G13350_001 GSMUA_Achr3G13360_001 GSMUA_Achr3G13510_001 GSMUA_Achr3G13540_001 GSMUA_Achr3G13660_001 GSMUA_Achr3G13870_001 GSMUA_Achr3G13920_001 GSMUA_Achr3G14440_001 GSMUA_Achr3G14910_001 GSMUA_Achr3G15380_001
GSMUA_Achr3G16290_001 GSMUA_Achr3G16790_001 GSMUA_Achr3G16810_001 GSMUA_Achr3G16830_001 GSMUA_Achr3G17300_001 GSMUA_Achr3G17350_001 GSMUA_Achr3G17570_001 GSMUA_Achr3G17970_001 GSMUA_Achr3G18010_001 GSMUA_Achr3G18170_001 GSMUA_Achr3G18790_001 GSMUA_Achr3G19000_001 GSMUA_Achr3G19040_001 GSMUA_Achr3G19200_001 GSMUA_Achr3G19360_001 GSMUA_Achr3G19470_001 GSMUA_Achr3G19610_001 GSMUA_Achr3G19770_001 GSMUA_Achr3G20300_001 GSMUA_Achr3G20490_001 GSMUA_Achr3G20650_001 GSMUA_Achr3G21980_001 GSMUA_Achr3G22010_001 GSMUA_Achr3G22290_001 GSMUA_Achr3G22450_001
GSMUA_Achr3G22820_001 GSMUA_Achr3G23120_001 GSMUA_Achr3G23190_001 GSMUA_Achr3G23530_001 GSMUA_Achr3G23970_001 GSMUA_Achr3G24150_001 GSMUA_Achr3G24180_001 GSMUA_Achr3G24210_001 GSMUA_Achr3G24720_001 GSMUA_Achr3G24770_001 GSMUA_Achr3G24780_001 GSMUA_Achr3G24790_001 GSMUA_Achr3G24910_001 GSMUA_Achr3G25030_001 GSMUA_Achr3G25120_001 GSMUA_Achr3G26200_001 GSMUA_Achr3G26380_001 GSMUA_Achr3G26750_001 GSMUA_Achr3G26810_001 GSMUA_Achr3G27132_001 GSMUA_Achr3G27350_001 GSMUA_Achr3G27360_001 GSMUA_Achr3G27363_001 GSMUA_Achr3G27510_001 GSMUA_Achr3G28340_001
GSMUA_Achr3G28710_001 GSMUA_Achr3G28800_001 GSMUA_Achr3G29220_001 GSMUA_Achr3G29550_001 GSMUA_Achr3G29740_001 GSMUA_Achr3G30280_001 GSMUA_Achr3G30560_001 GSMUA_Achr3G30750_001 GSMUA_Achr3G30960_001 GSMUA_Achr3G31220_001 GSMUA_Achr3G31250_001 GSMUA_Achr3G31290_001 GSMUA_Achr3G31300_001 GSMUA_Achr3G31540_001 GSMUA_Achr3G31620_001 GSMUA_Achr3G32460_001 GSMUA_Achr4G00010_001 GSMUA_Achr4G00510_001 GSMUA_Achr4G00780_001 GSMUA_Achr4G00960_001 GSMUA_Achr4G01052_001 GSMUA_Achr4G01060_001 GSMUA_Achr4G02380_001 GSMUA_Achr4G02400_001 GSMUA_Achr4G02520_001
GSMUA_Achr4G03330_001 GSMUA_Achr4G03490_001 GSMUA_Achr4G03500_001 GSMUA_Achr4G03660_001 GSMUA_Achr4G03730_001 GSMUA_Achr4G03880_001 GSMUA_Achr4G03970_001 GSMUA_Achr4G04030_001 GSMUA_Achr4G04140_001 GSMUA_Achr4G05350_001 GSMUA_Achr4G05370_001 GSMUA_Achr4G05720_001 GSMUA_Achr4G06120_001 GSMUA_Achr4G06130_001 GSMUA_Achr4G06310_001 GSMUA_Achr4G06460_001 GSMUA_Achr4G06520_001 GSMUA_Achr4G07240_001 GSMUA_Achr4G07250_001 GSMUA_Achr4G07500_001 GSMUA_Achr4G07550_001 GSMUA_Achr4G07910_001 GSMUA_Achr4G08970_001 GSMUA_Achr4G09090_001 GSMUA_Achr4G09260_001
GSMUA_Achr4G09580_001 GSMUA_Achr4G09610_001 GSMUA_Achr4G10070_001 GSMUA_Achr4G10400_001 GSMUA_Achr4G10650_001 GSMUA_Achr4G10920_001 GSMUA_Achr4G10930_001 GSMUA_Achr4G10960_001 GSMUA_Achr4G11000_001 GSMUA_Achr4G11130_001 GSMUA_Achr4G11260_001 GSMUA_Achr4G11320_001 GSMUA_Achr4G11620_001 GSMUA_Achr4G11690_001 GSMUA_Achr4G11942_001 GSMUA_Achr4G12082_001 GSMUA_Achr4G12090_001 GSMUA_Achr4G12230_001 GSMUA_Achr4G12250_001 GSMUA_Achr4G12370_001 GSMUA_Achr4G13120_001 GSMUA_Achr4G13490_001 GSMUA_Achr4G14210_001 GSMUA_Achr4G14740_001 GSMUA_Achr4G15470_001
GSMUA_Achr4G16020_001 GSMUA_Achr4G16260_001 GSMUA_Achr4G16310_001 GSMUA_Achr4G16380_001 GSMUA_Achr4G16980_001 GSMUA_Achr4G17050_001 GSMUA_Achr4G17300_001 GSMUA_Achr4G17390_001 GSMUA_Achr4G17440_001 GSMUA_Achr4G17800_001 GSMUA_Achr4G18060_001 GSMUA_Achr4G18730_001 GSMUA_Achr4G18890_001 GSMUA_Achr4G19140_001 GSMUA_Achr4G19920_001 GSMUA_Achr4G19930_001 GSMUA_Achr4G20280_001 GSMUA_Achr4G20390_001 GSMUA_Achr4G20610_001 GSMUA_Achr4G21020_001 GSMUA_Achr4G21080_001 GSMUA_Achr4G21140_001 GSMUA_Achr4G21532_001 GSMUA_Achr4G21740_001 GSMUA_Achr4G21790_001
GSMUA_Achr4G22310_001 GSMUA_Achr4G22960_001 GSMUA_Achr4G23090_001 GSMUA_Achr4G23690_001 GSMUA_Achr4G23870_001 GSMUA_Achr4G24170_001 GSMUA_Achr4G24450_001 GSMUA_Achr4G24540_001 GSMUA_Achr4G25010_001 GSMUA_Achr4G25290_001 GSMUA_Achr4G25680_001 GSMUA_Achr4G25810_001 GSMUA_Achr4G26810_001 GSMUA_Achr4G26920_001 GSMUA_Achr4G27020_001 GSMUA_Achr4G27110_001 GSMUA_Achr4G27280_001 GSMUA_Achr4G27830_001 GSMUA_Achr4G28480_001 GSMUA_Achr4G29040_001 GSMUA_Achr4G29472_001 GSMUA_Achr4G29630_001 GSMUA_Achr4G30640_001 GSMUA_Achr4G30960_001 GSMUA_Achr4G31050_001
GSMUA_Achr4G31170_001 GSMUA_Achr4G31710_001 GSMUA_Achr4G31830_001 GSMUA_Achr4G32160_001 GSMUA_Achr4G33130_001 GSMUA_Achr4G33230_001 GSMUA_Achr4G33320_001 GSMUA_Achr5G00200_001 GSMUA_Achr5G00580_001 GSMUA_Achr5G00870_001 GSMUA_Achr5G00970_001 GSMUA_Achr5G01310_001 GSMUA_Achr5G01320_001 GSMUA_Achr5G01760_001 GSMUA_Achr5G01910_001 GSMUA_Achr5G02022_001 GSMUA_Achr5G02023_001 GSMUA_Achr5G02024_001 GSMUA_Achr5G02190_001 GSMUA_Achr5G02210_001 GSMUA_Achr5G03010_001 GSMUA_Achr5G03040_001 GSMUA_Achr5G03190_001 GSMUA_Achr5G03480_001 GSMUA_Achr5G03600_001
GSMUA_Achr5G04090_001 GSMUA_Achr5G04240_001 GSMUA_Achr5G04250_001 GSMUA_Achr5G04890_001 GSMUA_Achr5G04900_001 GSMUA_Achr5G06240_001 GSMUA_Achr5G06910_001 GSMUA_Achr5G06920_001 GSMUA_Achr5G07760_001 GSMUA_Achr5G07790_001 GSMUA_Achr5G08150_001 GSMUA_Achr5G08540_001 GSMUA_Achr5G08830_001 GSMUA_Achr5G08850_001 GSMUA_Achr5G09650_001 GSMUA_Achr5G10362_001 GSMUA_Achr5G10370_001 GSMUA_Achr5G10390_001 GSMUA_Achr5G10420_001 GSMUA_Achr5G11250_001 GSMUA_Achr5G11280_001 GSMUA_Achr5G11380_001 GSMUA_Achr5G11590_001 GSMUA_Achr5G12060_001 GSMUA_Achr5G12760_001
GSMUA_Achr5G12770_001 GSMUA_Achr5G12940_001 GSMUA_Achr5G13080_001 GSMUA_Achr5G13210_001 GSMUA_Achr5G13680_001 GSMUA_Achr5G14440_001 GSMUA_Achr5G14450_001 GSMUA_Achr5G14632_001 GSMUA_Achr5G14710_001 GSMUA_Achr5G15150_001 GSMUA_Achr5G15760_001 GSMUA_Achr5G15790_001 GSMUA_Achr5G15920_001 GSMUA_Achr5G16050_001 GSMUA_Achr5G16090_001 GSMUA_Achr5G16960_001 GSMUA_Achr5G17700_001 GSMUA_Achr5G17780_001 GSMUA_Achr5G17920_001 GSMUA_Achr5G17930_001 GSMUA_Achr5G18280_001 GSMUA_Achr5G18300_001 GSMUA_Achr5G18750_001 GSMUA_Achr5G18800_001 GSMUA_Achr5G19080_001
GSMUA_Achr5G19360_001 GSMUA_Achr5G19520_001 GSMUA_Achr5G19710_001 GSMUA_Achr5G20420_001 GSMUA_Achr5G20520_001 GSMUA_Achr5G20530_001 GSMUA_Achr5G20610_001 GSMUA_Achr5G20630_001 GSMUA_Achr5G20760_001 GSMUA_Achr5G20960_001 GSMUA_Achr5G21210_001 GSMUA_Achr5G22370_001 GSMUA_Achr5G22520_001 GSMUA_Achr5G22620_001 GSMUA_Achr5G22710_001 GSMUA_Achr5G22780_001 GSMUA_Achr5G23010_001 GSMUA_Achr5G23200_001 GSMUA_Achr5G23310_001 GSMUA_Achr5G23490_001 GSMUA_Achr5G23660_001 GSMUA_Achr5G23970_001 GSMUA_Achr5G24100_001 GSMUA_Achr5G24110_001 GSMUA_Achr5G24160_001
GSMUA_Achr5G25260_001 GSMUA_Achr5G25280_001 GSMUA_Achr5G25650_001 GSMUA_Achr5G25780_001 GSMUA_Achr5G26232_001 GSMUA_Achr5G26580_001 GSMUA_Achr5G26680_001 GSMUA_Achr5G26900_001 GSMUA_Achr5G26970_001 GSMUA_Achr5G27060_001 GSMUA_Achr5G27080_001 GSMUA_Achr5G27630_001 GSMUA_Achr5G28190_001 GSMUA_Achr5G28370_001 GSMUA_Achr5G28390_001 GSMUA_Achr5G28530_001 GSMUA_Achr5G29060_001 GSMUA_Achr6G00840_001 GSMUA_Achr6G01590_001 GSMUA_Achr6G02462_001 GSMUA_Achr6G02500_001 GSMUA_Achr6G02650_001 GSMUA_Achr6G03030_001 GSMUA_Achr6G03310_001 GSMUA_Achr6G03360_001
GSMUA_Achr6G03590_001 GSMUA_Achr6G03830_001 GSMUA_Achr6G03890_001 GSMUA_Achr6G04090_001 GSMUA_Achr6G04200_001 GSMUA_Achr6G04480_001 GSMUA_Achr6G04670_001 GSMUA_Achr6G04710_001 GSMUA_Achr6G05610_001 GSMUA_Achr6G05840_001 GSMUA_Achr6G05890_001 GSMUA_Achr6G06150_001 GSMUA_Achr6G06650_001 GSMUA_Achr6G06920_001 GSMUA_Achr6G07510_001 GSMUA_Achr6G07520_001 GSMUA_Achr6G07790_001 GSMUA_Achr6G07940_001 GSMUA_Achr6G08080_001 GSMUA_Achr6G08470_001 GSMUA_Achr6G08530_001 GSMUA_Achr6G08850_001 GSMUA_Achr6G09100_001 GSMUA_Achr6G09540_001 GSMUA_Achr6G09620_001
GSMUA_Achr6G09840_001 GSMUA_Achr6G10070_001 GSMUA_Achr6G10320_001 GSMUA_Achr6G10330_001 GSMUA_Achr6G10410_001 GSMUA_Achr6G10920_001 GSMUA_Achr6G10992_001 GSMUA_Achr6G11040_001 GSMUA_Achr6G11490_001 GSMUA_Achr6G12760_001 GSMUA_Achr6G13230_001 GSMUA_Achr6G13520_001 GSMUA_Achr6G13692_001 GSMUA_Achr6G14190_001 GSMUA_Achr6G14280_001 GSMUA_Achr6G14310_001 GSMUA_Achr6G14550_001 GSMUA_Achr6G14870_001 GSMUA_Achr6G14880_001 GSMUA_Achr6G14930_001 GSMUA_Achr6G15070_001 GSMUA_Achr6G15202_001 GSMUA_Achr6G15550_001 GSMUA_Achr6G15580_001 GSMUA_Achr6G15650_001
GSMUA_Achr6G16090_001 GSMUA_Achr6G16840_001 GSMUA_Achr6G16880_001 GSMUA_Achr6G17120_001 GSMUA_Achr6G17270_001 GSMUA_Achr6G17400_001 GSMUA_Achr6G17520_001 GSMUA_Achr6G17580_001 GSMUA_Achr6G17742_001 GSMUA_Achr6G18270_001 GSMUA_Achr6G18520_001 GSMUA_Achr6G18720_001 GSMUA_Achr6G18960_001 GSMUA_Achr6G19310_001 GSMUA_Achr6G19400_001 GSMUA_Achr6G19850_001 GSMUA_Achr6G20030_001 GSMUA_Achr6G20520_001 GSMUA_Achr6G20690_001 GSMUA_Achr6G20880_001 GSMUA_Achr6G21140_001 GSMUA_Achr6G21480_001 GSMUA_Achr6G22420_001 GSMUA_Achr6G22860_001 GSMUA_Achr6G23050_001
GSMUA_Achr6G23110_001 GSMUA_Achr6G23860_001 GSMUA_Achr6G24072_001 GSMUA_Achr6G24412_001 GSMUA_Achr6G24430_001 GSMUA_Achr6G25220_001 GSMUA_Achr6G25320_001 GSMUA_Achr6G25600_001 GSMUA_Achr6G25860_001 GSMUA_Achr6G25870_001 GSMUA_Achr6G25910_001 GSMUA_Achr6G26160_001 GSMUA_Achr6G26720_001 GSMUA_Achr6G26970_001 GSMUA_Achr6G27000_001 GSMUA_Achr6G27090_001 GSMUA_Achr6G27500_001 GSMUA_Achr6G29120_001 GSMUA_Achr6G29160_001 GSMUA_Achr6G29180_001 GSMUA_Achr6G29330_001 GSMUA_Achr6G29830_001 GSMUA_Achr6G30020_001 GSMUA_Achr6G30160_001 GSMUA_Achr6G30520_001
GSMUA_Achr6G31080_001 GSMUA_Achr6G31450_001 GSMUA_Achr6G31660_001 GSMUA_Achr6G32200_001 GSMUA_Achr6G32320_001 GSMUA_Achr6G32480_001 GSMUA_Achr6G33250_001 GSMUA_Achr6G33260_001 GSMUA_Achr6G33420_001 GSMUA_Achr6G33540_001 GSMUA_Achr6G33580_001 GSMUA_Achr6G34260_001 GSMUA_Achr6G34370_001 GSMUA_Achr6G34830_001 GSMUA_Achr6G35460_001 GSMUA_Achr6G35470_001 GSMUA_Achr6G35660_001 GSMUA_Achr6G35670_001 GSMUA_Achr6G35970_001 GSMUA_Achr6G36370_001 GSMUA_Achr6G36530_001 GSMUA_Achr6G36900_001 GSMUA_Achr7G01050_001 GSMUA_Achr7G01500_001 GSMUA_Achr7G02660_001
GSMUA_Achr7G03530_001 GSMUA_Achr7G03730_001 GSMUA_Achr7G03970_001 GSMUA_Achr7G05170_001 GSMUA_Achr7G06020_001 GSMUA_Achr7G06060_001 GSMUA_Achr7G06440_001 GSMUA_Achr7G07390_001 GSMUA_Achr7G07590_001 GSMUA_Achr7G07860_001 GSMUA_Achr7G08070_001 GSMUA_Achr7G08220_001 GSMUA_Achr7G08530_001 GSMUA_Achr7G08570_001 GSMUA_Achr7G09390_001 GSMUA_Achr7G09500_001 GSMUA_Achr7G09510_001 GSMUA_Achr7G09720_001 GSMUA_Achr7G09912_001 GSMUA_Achr7G09970_001 GSMUA_Achr7G09980_001 GSMUA_Achr7G10090_001 GSMUA_Achr7G10120_001 GSMUA_Achr7G10360_001 GSMUA_Achr7G10610_001
GSMUA_Achr7G10890_001 GSMUA_Achr7G11100_001 GSMUA_Achr7G11102_001 GSMUA_Achr7G11240_001 GSMUA_Achr7G11350_001 GSMUA_Achr7G11670_001 GSMUA_Achr7G11700_001 GSMUA_Achr7G11770_001 GSMUA_Achr7G12030_001 GSMUA_Achr7G12160_001 GSMUA_Achr7G12230_001 GSMUA_Achr7G12310_001 GSMUA_Achr7G12320_001 GSMUA_Achr7G12380_001 GSMUA_Achr7G12580_001 GSMUA_Achr7G12830_001 GSMUA_Achr7G13100_001 GSMUA_Achr7G13240_001 GSMUA_Achr7G13290_001 GSMUA_Achr7G13460_001 GSMUA_Achr7G13490_001 GSMUA_Achr7G13910_001 GSMUA_Achr7G14280_001 GSMUA_Achr7G14700_001 GSMUA_Achr7G14732_001
GSMUA_Achr7G14860_001 GSMUA_Achr7G15020_001 GSMUA_Achr7G15120_001 GSMUA_Achr7G15360_001 GSMUA_Achr7G15910_001 GSMUA_Achr7G16020_001 GSMUA_Achr7G16590_001 GSMUA_Achr7G16720_001 GSMUA_Achr7G16750_001 GSMUA_Achr7G16800_001 GSMUA_Achr7G17000_001 GSMUA_Achr7G17410_001 GSMUA_Achr7G17980_001 GSMUA_Achr7G18010_001 GSMUA_Achr7G18180_001 GSMUA_Achr7G18800_001 GSMUA_Achr7G19600_001 GSMUA_Achr7G19780_001 GSMUA_Achr7G20410_001 GSMUA_Achr7G20540_001 GSMUA_Achr7G20760_001 GSMUA_Achr7G21080_001 GSMUA_Achr7G21180_001 GSMUA_Achr7G21560_001 GSMUA_Achr7G21670_001
GSMUA_Achr7G21770_001 GSMUA_Achr7G21780_001 GSMUA_Achr7G21870_001 GSMUA_Achr7G21950_001 GSMUA_Achr7G22110_001 GSMUA_Achr7G22330_001 GSMUA_Achr7G22820_001 GSMUA_Achr7G22860_001 GSMUA_Achr7G22920_001 GSMUA_Achr7G23610_001 GSMUA_Achr7G24220_001 GSMUA_Achr7G24230_001 GSMUA_Achr7G24950_001 GSMUA_Achr7G25240_001 GSMUA_Achr7G25690_001 GSMUA_Achr7G25970_001 GSMUA_Achr7G26430_001 GSMUA_Achr7G27210_001 GSMUA_Achr7G27220_001 GSMUA_Achr7G27360_001 GSMUA_Achr7G27490_001 GSMUA_Achr7G27640_001 GSMUA_Achr8G00560_001 GSMUA_Achr8G00780_001 GSMUA_Achr8G00830_001
GSMUA_Achr8G00980_001 GSMUA_Achr8G01960_001 GSMUA_Achr8G02040_001 GSMUA_Achr8G02110_001 GSMUA_Achr8G02680_001 GSMUA_Achr8G03140_001 GSMUA_Achr8G03790_001 GSMUA_Achr8G03980_001 GSMUA_Achr8G04020_001 GSMUA_Achr8G04830_001 GSMUA_Achr8G05970_001 GSMUA_Achr8G06310_001 GSMUA_Achr8G07120_001 GSMUA_Achr8G07670_001 GSMUA_Achr8G08010_001 GSMUA_Achr8G08230_001 GSMUA_Achr8G08750_001 GSMUA_Achr8G09460_001 GSMUA_Achr8G09770_001 GSMUA_Achr8G09810_001 GSMUA_Achr8G10460_001 GSMUA_Achr8G11090_001 GSMUA_Achr8G11170_001 GSMUA_Achr8G11180_001 GSMUA_Achr8G11250_001
GSMUA_Achr8G11320_001 GSMUA_Achr8G11390_001 GSMUA_Achr8G11460_001 GSMUA_Achr8G11660_001 GSMUA_Achr8G11720_001 GSMUA_Achr8G11820_001 GSMUA_Achr8G11910_001 GSMUA_Achr8G12100_001 GSMUA_Achr8G12180_001 GSMUA_Achr8G12500_001 GSMUA_Achr8G12980_001 GSMUA_Achr8G13110_001 GSMUA_Achr8G13490_001 GSMUA_Achr8G13750_001 GSMUA_Achr8G14700_001 GSMUA_Achr8G14740_001 GSMUA_Achr8G15470_001 GSMUA_Achr8G15742_001 GSMUA_Achr8G16130_001 GSMUA_Achr8G16210_001 GSMUA_Achr8G16820_001 GSMUA_Achr8G16990_001 GSMUA_Achr8G17090_001 GSMUA_Achr8G17530_001 GSMUA_Achr8G17990_001
GSMUA_Achr8G18110_001 GSMUA_Achr8G18160_001 GSMUA_Achr8G18990_001 GSMUA_Achr8G19170_001 GSMUA_Achr8G19210_001 GSMUA_Achr8G19270_001 GSMUA_Achr8G19540_001 GSMUA_Achr8G19630_001 GSMUA_Achr8G20520_001 GSMUA_Achr8G20570_001 GSMUA_Achr8G20990_001 GSMUA_Achr8G21110_001 GSMUA_Achr8G21220_001 GSMUA_Achr8G21260_001 GSMUA_Achr8G21470_001 GSMUA_Achr8G21740_001 GSMUA_Achr8G21820_001 GSMUA_Achr8G22840_001 GSMUA_Achr8G23450_001 GSMUA_Achr8G23670_001 GSMUA_Achr8G25030_001 GSMUA_Achr8G25690_001 GSMUA_Achr8G26420_001 GSMUA_Achr8G26970_001 GSMUA_Achr8G27420_001
GSMUA_Achr8G27970_001 GSMUA_Achr8G27980_001 GSMUA_Achr8G28232_001 GSMUA_Achr8G28370_001 GSMUA_Achr8G28440_001 GSMUA_Achr8G28840_001 GSMUA_Achr8G28860_001 GSMUA_Achr8G28910_001 GSMUA_Achr8G29120_001 GSMUA_Achr8G30130_001 GSMUA_Achr8G30230_001 GSMUA_Achr8G31230_001 GSMUA_Achr8G31290_001 GSMUA_Achr8G31440_001 GSMUA_Achr8G31750_001 GSMUA_Achr8G31760_001 GSMUA_Achr8G32070_001 GSMUA_Achr8G32400_001 GSMUA_Achr8G32520_001 GSMUA_Achr8G32550_001 GSMUA_Achr8G32560_001 GSMUA_Achr8G32650_001 GSMUA_Achr8G32660_001 GSMUA_Achr8G32700_001 GSMUA_Achr8G33240_001
GSMUA_Achr8G34160_001 GSMUA_Achr8G34370_001 GSMUA_Achr9G00430_001 GSMUA_Achr9G01190_001 GSMUA_Achr9G01330_001 GSMUA_Achr9G01690_001 GSMUA_Achr9G01730_001 GSMUA_Achr9G02010_001 GSMUA_Achr9G02050_001 GSMUA_Achr9G02490_001 GSMUA_Achr9G02770_001 GSMUA_Achr9G02920_001 GSMUA_Achr9G02950_001 GSMUA_Achr9G03380_001 GSMUA_Achr9G03690_001 GSMUA_Achr9G04270_001 GSMUA_Achr9G05420_001 GSMUA_Achr9G06040_001 GSMUA_Achr9G06320_001 GSMUA_Achr9G06400_001 GSMUA_Achr9G06670_001 GSMUA_Achr9G06700_001 GSMUA_Achr9G07100_001 GSMUA_Achr9G07120_001 GSMUA_Achr9G07630_001
GSMUA_Achr9G07780_001 GSMUA_Achr9G07890_001 GSMUA_Achr9G08200_001 GSMUA_Achr9G08260_001 GSMUA_Achr9G08350_001 GSMUA_Achr9G08620_001 GSMUA_Achr9G08660_001 GSMUA_Achr9G09830_001 GSMUA_Achr9G10580_001 GSMUA_Achr9G10640_001 GSMUA_Achr9G10900_001 GSMUA_Achr9G11160_001 GSMUA_Achr9G12710_001 GSMUA_Achr9G13190_001 GSMUA_Achr9G13290_001 GSMUA_Achr9G14030_001 GSMUA_Achr9G14900_001 GSMUA_Achr9G15600_001 GSMUA_Achr9G15820_001 GSMUA_Achr9G15940_001 GSMUA_Achr9G16740_001 GSMUA_Achr9G17060_001 GSMUA_Achr9G17140_001 GSMUA_Achr9G17270_001 GSMUA_Achr9G17320_001
GSMUA_Achr9G17360_001 GSMUA_Achr9G17780_001 GSMUA_Achr9G17850_001 GSMUA_Achr9G18040_001 GSMUA_Achr9G18830_001 GSMUA_Achr9G18900_001 GSMUA_Achr9G19080_001 GSMUA_Achr9G19110_001 GSMUA_Achr9G19250_001 GSMUA_Achr9G19340_001 GSMUA_Achr9G19410_001 GSMUA_Achr9G19490_001 GSMUA_Achr9G19820_001 GSMUA_Achr9G19890_001 GSMUA_Achr9G19900_001 GSMUA_Achr9G19930_001 GSMUA_Achr9G21070_001 GSMUA_Achr9G21730_001 GSMUA_Achr9G22030_001 GSMUA_Achr9G22230_001 GSMUA_Achr9G22420_001 GSMUA_Achr9G22610_001 GSMUA_Achr9G22750_001 GSMUA_Achr9G24070_001 GSMUA_Achr9G24970_001
GSMUA_Achr9G25440_001 GSMUA_Achr9G25750_001 GSMUA_Achr9G25770_001 GSMUA_Achr9G25860_001 GSMUA_Achr9G25970_001 GSMUA_Achr9G26050_001 GSMUA_Achr9G26393_001 GSMUA_Achr9G26610_001 GSMUA_Achr9G26880_001 GSMUA_Achr9G27220_001 GSMUA_Achr9G27480_001 GSMUA_Achr9G27670_001 GSMUA_Achr9G28050_001 GSMUA_Achr9G28103_001 GSMUA_Achr9G28370_001 GSMUA_Achr9G28400_001 GSMUA_Achr9G28460_001 GSMUA_Achr9G28540_001 GSMUA_Achr9G28610_001 GSMUA_Achr9G28940_001 GSMUA_Achr9G28950_001 GSMUA_Achr9G29990_001 GSMUA_Achr9G30430_001 GSMUA_Achr9G30570_001 GSMUA_AchrUn_randomG00010_001
GSMUA_AchrUn_randomG00070_001 GSMUA_AchrUn_randomG00280_001 GSMUA_AchrUn_randomG00400_001 GSMUA_AchrUn_randomG00640_001 GSMUA_AchrUn_randomG00880_001 GSMUA_AchrUn_randomG00920_001 GSMUA_AchrUn_randomG00950_001 GSMUA_AchrUn_randomG01100_001 GSMUA_AchrUn_randomG01610_001 GSMUA_AchrUn_randomG01620_001 GSMUA_AchrUn_randomG01770_001 GSMUA_AchrUn_randomG02180_001 GSMUA_AchrUn_randomG02250_001 GSMUA_AchrUn_randomG02440_001 GSMUA_AchrUn_randomG02990_001 GSMUA_AchrUn_randomG03270_001 GSMUA_AchrUn_randomG03380_001 GSMUA_AchrUn_randomG03750_001 GSMUA_AchrUn_randomG03803_001 GSMUA_AchrUn_randomG03820_001 GSMUA_AchrUn_randomG04470_001 GSMUA_AchrUn_randomG04870_001 GSMUA_AchrUn_randomG04930_001 GSMUA_AchrUn_randomG05750_001 GSMUA_AchrUn_randomG06370_001
GSMUA_AchrUn_randomG06700_001 GSMUA_AchrUn_randomG06890_001 GSMUA_AchrUn_randomG07170_001 GSMUA_AchrUn_randomG07210_001 GSMUA_AchrUn_randomG07420_001 GSMUA_AchrUn_randomG07670_001 GSMUA_AchrUn_randomG07720_001 GSMUA_AchrUn_randomG07830_001 GSMUA_AchrUn_randomG08100_001 GSMUA_AchrUn_randomG08600_001 GSMUA_AchrUn_randomG09000_001 GSMUA_AchrUn_randomG09010_001 GSMUA_AchrUn_randomG09100_001 GSMUA_AchrUn_randomG09340_001 GSMUA_AchrUn_randomG09580_001 GSMUA_AchrUn_randomG09720_001 GSMUA_AchrUn_randomG09970_001 GSMUA_AchrUn_randomG09980_001 GSMUA_AchrUn_randomG09990_001 GSMUA_AchrUn_randomG10310_001 GSMUA_AchrUn_randomG10440_001 GSMUA_AchrUn_randomG10530_001 GSMUA_AchrUn_randomG11030_001 GSMUA_AchrUn_randomG11190_001 GSMUA_AchrUn_randomG11230_001
GSMUA_AchrUn_randomG11360_001 GSMUA_AchrUn_randomG11520_001 GSMUA_AchrUn_randomG12340_001 GSMUA_AchrUn_randomG12580_001 GSMUA_AchrUn_randomG12780_001 GSMUA_AchrUn_randomG12850_001 GSMUA_AchrUn_randomG12970_001 GSMUA_AchrUn_randomG13060_001 GSMUA_AchrUn_randomG13460_001 GSMUA_AchrUn_randomG13840_001 GSMUA_AchrUn_randomG13910_001 GSMUA_AchrUn_randomG14340_001 GSMUA_AchrUn_randomG14510_001 GSMUA_AchrUn_randomG14612_001 GSMUA_AchrUn_randomG14620_001 GSMUA_AchrUn_randomG14760_001 GSMUA_AchrUn_randomG14790_001 GSMUA_AchrUn_randomG14920_001 GSMUA_AchrUn_randomG15170_001 GSMUA_AchrUn_randomG15320_001 GSMUA_AchrUn_randomG15630_001 GSMUA_AchrUn_randomG15840_001 GSMUA_AchrUn_randomG16130_001 GSMUA_AchrUn_randomG16340_001 GSMUA_AchrUn_randomG16880_001
GSMUA_AchrUn_randomG17360_001 GSMUA_AchrUn_randomG17500_001 GSMUA_AchrUn_randomG18300_001 GSMUA_AchrUn_randomG18510_001 GSMUA_AchrUn_randomG18830_001 GSMUA_AchrUn_randomG19160_001 GSMUA_AchrUn_randomG19370_001 GSMUA_AchrUn_randomG19420_001 GSMUA_AchrUn_randomG19980_001 GSMUA_AchrUn_randomG20190_001 GSMUA_AchrUn_randomG20520_001 GSMUA_AchrUn_randomG20870_001 GSMUA_AchrUn_randomG21100_001 GSMUA_AchrUn_randomG21610_001 GSMUA_AchrUn_randomG21810_001 GSMUA_AchrUn_randomG22200_001 GSMUA_AchrUn_randomG22230_001 GSMUA_AchrUn_randomG22400_001 GSMUA_AchrUn_randomG22410_001 GSMUA_AchrUn_randomG22490_001 GSMUA_AchrUn_randomG22890_001 GSMUA_AchrUn_randomG23310_001 GSMUA_AchrUn_randomG23630_001 GSMUA_AchrUn_randomG23810_001 GSMUA_AchrUn_randomG23870_001
GSMUA_AchrUn_randomG23970_001 GSMUA_AchrUn_randomG24112_001 GSMUA_AchrUn_randomG24420_001 GSMUA_AchrUn_randomG24520_001 GSMUA_AchrUn_randomG24530_001 GSMUA_AchrUn_randomG24640_001 GSMUA_AchrUn_randomG25160_001 GSMUA_AchrUn_randomG26110_001 GSMUA_AchrUn_randomG26350_001 GSMUA_AchrUn_randomG26700_001 GSMUA_AchrUn_randomG26730_001 GSMUA_AchrUn_randomG26960_001 GSMUA_AchrUn_randomG27162_001 GSMUA_AchrUn_randomG27780_001 GSMUA_AchrUn_randomG27900_001 GSMUA_AchrUn_randomG28020_001 GSMUA_AchrUn_randomG28090_001 GSMUA_AchrUn_randomG28200_001 GSMUA_AchrUn_randomG28240_001 GSMUA_AchrUn_randomG28340_001 GSMUA_AchrUn_randomG28720_001 GSMUA_AchrUn_randomG28860_001 GSMUA_AchrUn_randomG29130_001 GSMUA_AchrUn_randomG29170_001
